One subsystem of 2763644.3 (emmamglass/ProbioticsAndWomensHealth), a genome-scale metabolic model of Zhenpiania hominis: 14 reactions and 26 genes.
The model file names no subsystems; reactions are grouped by the subsystem or pathway that their identifiers have in BiGG, VMH, KEGG or MetaCyc, so a group may be only a fragment of its pathway.
The model names genes by KEGG entries, such as aap:NT05HA_0092. These are probably homologs, not this organism's own genes.

- SHCHC => H2O + Succinylbenzoate in the cytosol. (1R,6R)-6-hydroxy-2-succinylcyclohexa-2,4-diene-1-carboxylate hydrolyase (2-succinylbenzoate-forming) (EC 4.2.1.113), encoded by aap:NT05HA_0092.
- 4-Hydroxybenzoyl-CoA + H2O => CoA + 4-Hydroxybenzoate + H+ in the cytosol. 4-Hydroxybenzoyl-CoA hydrolase (EC 3.1.2.23), encoded by pbb:AKN87_06390 or emo:DM558_14475.
- L-Tyrosine + 2-Oxoglutarate <=> L-Glutamate + p-hydroxyphenylpyruvate in the cytosol. Tyrosine Transaminase (EC 2.6.1.1, 2.6.1.5, 2.6.1.57), encoded by amic:Ami3637_05245 or blab:EYS05_08500 or mdv:C5Q96_00430 or amic:Ami3637_06685 or eat:EAT1b_3021 or euu:ADJ67_04400.
- 2-Polyprenyl-6-methoxy-1,4-benzoquinone + S-Adenosyl-L-methionine <=> 2-Polyprenyl-3-methyl-6-methoxy-1,4-benzoquinone + S-Adenosyl-homocysteine + H+ in the cytosol. R08774 (EC 2.1.1.201), encoded by lpx:ASU28_12705 or shv:AAT16_07430 or mib:UY43_C0001G1097 or hda:BB347_16440 or tbh:Tbon_07090.
- 2dmmq7 + S-Adenosyl-L-methionine <=> mql7 + S-Adenosyl-homocysteine + H+ in the cytosol. S-Adenosyl-L-Methione:Demethylmenaquinone Methyltransferase (EC 2.1.1.163), encoded by lpx:ASU28_12705 or shv:AAT16_07430 or mib:UY43_C0001G1097 or hda:BB347_16440 or tbh:Tbon_07090.
- Demethylmenaquinol + S-Adenosyl-L-methionine <=> Menaquinol + S-Adenosyl-homocysteine + H+ in the cytosol. S-adenosyl-L-methione:demethylmenaquinol methyltransferase (EC 2.1.1.163), encoded by lpx:ASU28_12705 or shv:AAT16_07430 or mib:UY43_C0001G1097 or hda:BB347_16440 or tbh:Tbon_07090.
- 2-Octaprenyl-3-methyl-5-hydroxy-6-methoxy-1,4-benzoquinone + S-Adenosyl-L-methionine <=> Ubiquinone-8 + S-Adenosyl-homocysteine + 3 H+ in the cytosol. R05614 (EC 2.1.1.64), encoded by msl:Msil_2291 or ped:ING2D1G_0331 or cagg:HYG79_16560.
- 2-Octaprenyl-6-hydroxyphenol + S-Adenosyl-L-methionine <=> 2-Octaprenyl-6-methoxyphenol + S-Adenosyl-homocysteine + H+ in the cytosol. S-Adenosyl-L-Methionine:3-(All-Trans-Octaprenyl)Benzene-1,2-Diol 2-O-Methyltransferase (EC 2.1.1.222), encoded by msl:Msil_2291 or ped:ING2D1G_0331 or cagg:HYG79_16560.
- 3-Polyprenylcatechol + S-Adenosyl-L-methionine <=> 2-Polyprenyl-6-methoxyphenol + S-Adenosyl-homocysteine + H+ in the cytosol. S-Adenosyl-L-Methionine:3-Polyprenylcatechol 1-O-Methyltransferase; (EC 2.1.1.-, 2.1.1.222), encoded by msl:Msil_2291 or ped:ING2D1G_0331 or cagg:HYG79_16560.
- 2-Polyprenyl-3-methyl-5-hydroxy-6-methoxy-1,4-benzoquinone + S-Adenosyl-L-methionine <=> S-Adenosyl-homocysteine + Q in the cytosol. R08781 (EC 2.1.1.114, 2.1.1.64), encoded by msl:Msil_2291 or ped:ING2D1G_0331 or cagg:HYG79_16560.
- NADH + H+ + mql7 <=> NAD + Menaquinol in the cytosol. Nadh:Menaquinone Oxidoreductase (EC 1.6.5.2), encoded by pta:HPL003_22655 or dat:HRM2_16600 or hch:HCH_03407 or pdo:PSDT_1389 or dgi:Desgi_2643 or oat:OAN307_c43420 or mtp:Mthe_1261.
- 2-Octaprenyl-6-methoxy-1,4-benzoquinone + S-Adenosyl-L-methionine => 2-Octaprenyl-3-methyl-6-methoxy-1,4-benzoquinone + S-Adenosyl-homocysteine + H+ in the cytosol. rxn03397_c (EC 2.1.1.201), encoded by lpx:ASU28_12705 or shv:AAT16_07430 or mib:UY43_C0001G1097 or hda:BB347_16440 or tbh:Tbon_07090.
- Demethylphylloquinone + S-Adenosyl-L-methionine => Vitamin K1 + S-Adenosyl-homocysteine + H+ in the cytosol. rxn04674 (EC 2.1.1.163), encoded by lpx:ASU28_12705 or shv:AAT16_07430 or mib:UY43_C0001G1097 or hda:BB347_16440 or tbh:Tbon_07090.
- 2-Methyl-6-phytylquinol + S-Adenosyl-L-methionine => 2,3-Dimethyl-5-phytylquinol + S-Adenosyl-homocysteine + H+ in the cytosol. R07501 (EC 2.1.1.-, 2.1.1.295), encoded by tha:TAM4_1741 or dsa:Desal_0296.

Subsystem: Ubiquinone and other terpenoid-quinone biosynthesis